One subsystem of Gut microbiome atlas model msp_0433, a genome-scale metabolic model of unclassified Lachnospiraceae (metagenomic species pangenome msp_0433): 12 reactions.
The model file names no subsystems; reactions are grouped by the subsystem or pathway that their identifiers have in BiGG, VMH, KEGG or MetaCyc, so a group may be only a fragment of its pathway.

- PPi + AMP + Phosphoenolpyruvate → ATP + Phosphate + Pyruvate + H+ in the cytosol. ATP:pyruvate,orthophosphate phosphotransferase (EC 2.7.9.1), no gene assigned.
- CoA + Pyruvate → Acetyl-CoA + Formate in the cytosol. Acetyl-CoA:formate C-acetyltransferase (EC 2.3.1.54), no gene assigned.
- H2O + Acetyl-CoA → CoA + Acetate + H+ in the cytosol. Acetyl-CoA hydrolase (EC 3.1.2.1), no gene assigned.
- NAD + L-Malate ⇌ NADH + CO2 + Pyruvate in the cytosol. (S)-Malate:NADP+ oxidoreductase(oxaloacetate-decarboxylating) (EC 1.1.1.38, 1.1.1.39, 1.1.1.40, 4.1.1.3), no gene assigned.
- NADP + L-Malate ⇌ NADPH + CO2 + Pyruvate in the cytosol. (S)-Malate:NADP+ oxidoreductase(oxaloacetate-decarboxylating) (EC 1.1.1.38, 1.1.1.39, 1.1.1.40, 4.1.1.3), no gene assigned.
- NADH + Pyruvate + H+ → NAD + D-Lactate in the cytosol. (R)-Lactate:NAD+ oxidoreductase (EC 1.1.1.28), no gene assigned.
- Oxaloacetate + H+ → CO2 + Pyruvate in the cytosol. Oxaloacetate carboxy-lyase (EC 4.1.1.3), no gene assigned.
- CoA + Acetyl adenylate → AMP + Acetyl-CoA in the cytosol. Acetyl adenylate:CoA ligase (AMP-forming) (EC 6.2.1.1), no gene assigned.
- PPi + Acetyl adenylate → ATP + Acetate + H+ in the cytosol. Acetate:CoA ligase (AMP-forming) (EC 6.2.1.1), no gene assigned.
- H2O + (R)-S-Lactoylglutathione → GSH + H+ + D-Lactate in the cytosol. S-(2-Hydroxyacyl)glutathione hydrolase (EC 3.1.2.6), no gene assigned.
- Phosphoenolpyruvate + NDP → Pyruvate + NTP in the cytosol. NTP:pyruvate O2-phosphotransferase (EC 2.7.1.40), no gene assigned.
- (R)-S-Lactoylglutathione → GSH + 2-Oxopropanal in the cytosol. (R)-S-Lactoylglutathione methylglyoxal-lyase (isomerizing) (EC 4.4.1.5), no gene assigned.

Subsystem: Pyruvate metabolism